PGSC0003DMG400014541 targets
Solanum tuberosum, PlantRegMap

Method: promoter motif matches that lie in conserved elements or pass the FunTFBS conservation filter

Targets with a functional binding site (FunTFBS) (279):
PGSC0003DMG400000036 PGSC0003DMG400000133 PGSC0003DMG400000138 PGSC0003DMG400000247 PGSC0003DMG400000794 PGSC0003DMG400001128 PGSC0003DMG400001153 PGSC0003DMG400001315 PGSC0003DMG400001363 PGSC0003DMG400001456 PGSC0003DMG400001463 PGSC0003DMG400001620 PGSC0003DMG400001706 PGSC0003DMG400001977 PGSC0003DMG400001998 PGSC0003DMG400002225 PGSC0003DMG400002403 PGSC0003DMG400002502 PGSC0003DMG400002691 PGSC0003DMG400002716 PGSC0003DMG400002741 PGSC0003DMG400002777 PGSC0003DMG400003001 PGSC0003DMG400003269 PGSC0003DMG400003277
PGSC0003DMG400003280 PGSC0003DMG400003978 PGSC0003DMG400004273 PGSC0003DMG400004285 PGSC0003DMG400004371 PGSC0003DMG400004746 PGSC0003DMG400004807 PGSC0003DMG400005147 PGSC0003DMG400005646 PGSC0003DMG400005723 PGSC0003DMG400005795 PGSC0003DMG400005846 PGSC0003DMG400005971 PGSC0003DMG400006083 PGSC0003DMG400006133 PGSC0003DMG400006221 PGSC0003DMG400006329 PGSC0003DMG400006444 PGSC0003DMG400006782 PGSC0003DMG400006810 PGSC0003DMG400007372 PGSC0003DMG400007558 PGSC0003DMG400007711 PGSC0003DMG400007731 PGSC0003DMG400007975
PGSC0003DMG400008170 PGSC0003DMG400008290 PGSC0003DMG400008589 PGSC0003DMG400008913 PGSC0003DMG400008981 PGSC0003DMG400009010 PGSC0003DMG400009108 PGSC0003DMG400009128 PGSC0003DMG400009196 PGSC0003DMG400009208 PGSC0003DMG400009362 PGSC0003DMG400009501 PGSC0003DMG400009881 PGSC0003DMG400009887 PGSC0003DMG400009936 PGSC0003DMG400009964 PGSC0003DMG400009982 PGSC0003DMG400010077 PGSC0003DMG400010363 PGSC0003DMG400010415 PGSC0003DMG400010775 PGSC0003DMG400010911 PGSC0003DMG400011047 PGSC0003DMG400011056 PGSC0003DMG400011248
PGSC0003DMG400011332 PGSC0003DMG400011347 PGSC0003DMG400011548 PGSC0003DMG400012395 PGSC0003DMG400012448 PGSC0003DMG400012453 PGSC0003DMG400012564 PGSC0003DMG400012703 PGSC0003DMG400012742 PGSC0003DMG400012994 PGSC0003DMG400013300 PGSC0003DMG400013340 PGSC0003DMG400013440 PGSC0003DMG400013633 PGSC0003DMG400014388 PGSC0003DMG400014507 PGSC0003DMG400014598 PGSC0003DMG400015215 PGSC0003DMG400015374 PGSC0003DMG400015479 PGSC0003DMG400015507 PGSC0003DMG400015516 PGSC0003DMG400015535 PGSC0003DMG400015582 PGSC0003DMG400015772
PGSC0003DMG400015857 PGSC0003DMG400016008 PGSC0003DMG400016144 PGSC0003DMG400016154 PGSC0003DMG400016205 PGSC0003DMG400016239 PGSC0003DMG400016242 PGSC0003DMG400016393 PGSC0003DMG400016394 PGSC0003DMG400016417 PGSC0003DMG400016465 PGSC0003DMG400016501 PGSC0003DMG400016859 PGSC0003DMG400017233 PGSC0003DMG400017259 PGSC0003DMG400017390 PGSC0003DMG400017402 PGSC0003DMG400017420 PGSC0003DMG400017518 PGSC0003DMG400017913 PGSC0003DMG400018088 PGSC0003DMG400018099 PGSC0003DMG400018280 PGSC0003DMG400018560 PGSC0003DMG400019001
PGSC0003DMG400019287 PGSC0003DMG400019513 PGSC0003DMG400019582 PGSC0003DMG400019637 PGSC0003DMG400020103 PGSC0003DMG400020249 PGSC0003DMG400020269 PGSC0003DMG400020475 PGSC0003DMG400020513 PGSC0003DMG400020515 PGSC0003DMG400020706 PGSC0003DMG400020817 PGSC0003DMG400021187 PGSC0003DMG400021387 PGSC0003DMG400021421 PGSC0003DMG400022186 PGSC0003DMG400022216 PGSC0003DMG400022219 PGSC0003DMG400022634 PGSC0003DMG400022695 PGSC0003DMG400022834 PGSC0003DMG400022915 PGSC0003DMG400023013 PGSC0003DMG400023058 PGSC0003DMG400023144
PGSC0003DMG400023374 PGSC0003DMG400023411 PGSC0003DMG400023442 PGSC0003DMG400023513 PGSC0003DMG400023661 PGSC0003DMG400024032 PGSC0003DMG400024501 PGSC0003DMG400024546 PGSC0003DMG400024554 PGSC0003DMG400024574 PGSC0003DMG400025069 PGSC0003DMG400025076 PGSC0003DMG400025296 PGSC0003DMG400025616 PGSC0003DMG400026183 PGSC0003DMG400026214 PGSC0003DMG400026283 PGSC0003DMG400026335 PGSC0003DMG400026759 PGSC0003DMG400026911 PGSC0003DMG400027190 PGSC0003DMG400027317 PGSC0003DMG400027364 PGSC0003DMG400027385 PGSC0003DMG400027426
PGSC0003DMG400027498 PGSC0003DMG400027526 PGSC0003DMG400027635 PGSC0003DMG400027667 PGSC0003DMG400027682 PGSC0003DMG400027849 PGSC0003DMG400027876 PGSC0003DMG400027903 PGSC0003DMG400027944 PGSC0003DMG400028012 PGSC0003DMG400028594 PGSC0003DMG400028648 PGSC0003DMG400028771 PGSC0003DMG400028896 PGSC0003DMG400029333 PGSC0003DMG400029421 PGSC0003DMG400029561 PGSC0003DMG400029571 PGSC0003DMG400029741 PGSC0003DMG400029793 PGSC0003DMG400030318 PGSC0003DMG400030425 PGSC0003DMG400030506 PGSC0003DMG400030707 PGSC0003DMG400030708
PGSC0003DMG400030879 PGSC0003DMG400031040 PGSC0003DMG400031074 PGSC0003DMG400031258 PGSC0003DMG400031345 PGSC0003DMG400031376 PGSC0003DMG400032132 PGSC0003DMG400033055 PGSC0003DMG400033659 PGSC0003DMG400034369 PGSC0003DMG400034490 PGSC0003DMG400034890 PGSC0003DMG400035538 PGSC0003DMG400035592 PGSC0003DMG400035826 PGSC0003DMG400035836 PGSC0003DMG400036477 PGSC0003DMG400036680 PGSC0003DMG400036902 PGSC0003DMG400037251 PGSC0003DMG400037424 PGSC0003DMG400037923 PGSC0003DMG400038026 PGSC0003DMG400038085 PGSC0003DMG400038556
PGSC0003DMG400038596 PGSC0003DMG400038752 PGSC0003DMG400039752 PGSC0003DMG400039813 PGSC0003DMG400039957 PGSC0003DMG400040089 PGSC0003DMG400040240 PGSC0003DMG400040262 PGSC0003DMG400040576 PGSC0003DMG400040729 PGSC0003DMG400040995 PGSC0003DMG400041357 PGSC0003DMG400042194 PGSC0003DMG400042597 PGSC0003DMG400042837 PGSC0003DMG400043095 PGSC0003DMG400043537 PGSC0003DMG400043645 PGSC0003DMG400043768 PGSC0003DMG400044830 PGSC0003DMG400045063 PGSC0003DMG400045197 PGSC0003DMG400045409 PGSC0003DMG400045449 PGSC0003DMG400045576
PGSC0003DMG400046343 PGSC0003DMG400046396 PGSC0003DMG400047186 PGSC0003DMG401000859 PGSC0003DMG401001724 PGSC0003DMG401002551 PGSC0003DMG401008010 PGSC0003DMG401012772 PGSC0003DMG401013923 PGSC0003DMG401014396 PGSC0003DMG401015202 PGSC0003DMG401016399 PGSC0003DMG401017464 PGSC0003DMG401019151 PGSC0003DMG401020055 PGSC0003DMG401020301 PGSC0003DMG401024041 PGSC0003DMG401025318 PGSC0003DMG401026419 PGSC0003DMG401027256 PGSC0003DMG402002121 PGSC0003DMG402004569 PGSC0003DMG402011001 PGSC0003DMG402021491 PGSC0003DMG402025754
PGSC0003DMG402025869 PGSC0003DMG402030866 PGSC0003DMG403004568 TCTP

Targets with a motif in a conserved element (359):
PGSC0003DMG400021832, PGSC0003DMG400014966, PGSC0003DMG400012829, PGSC0003DMG400015186, PGSC0003DMG400040194, PGSC0003DMG400034844, PGSC0003DMG400011058, PGSC0003DMG400017295, PGSC0003DMG400016398, PGSC0003DMG400040010, PGSC0003DMG401001235, PGSC0003DMG400029343, PGSC0003DMG400017960, PGSC0003DMG400032541, PGSC0003DMG400028842, PGSC0003DMG401029257, PGSC0003DMG402007173, PGSC0003DMG400046976, PGSC0003DMG400021603, PGSC0003DMG400008083, PGSC0003DMG400025766, PGSC0003DMG400001152, PGSC0003DMG400000905, PGSC0003DMG400024505, PGSC0003DMG401009709,
PGSC0003DMG400043876, PGSC0003DMG400011680, PGSC0003DMG400033046, PGSC0003DMG400004643, PGSC0003DMG401009562, PGSC0003DMG400013459, PGSC0003DMG400026082, PGSC0003DMG400007250, PGSC0003DMG400001690, PGSC0003DMG400020201, PGSC0003DMG400040535, PGSC0003DMG400019406, PGSC0003DMG400019280, PGSC0003DMG400029074, PGSC0003DMG400001508, PGSC0003DMG400014616, PGSC0003DMG400013055, PGSC0003DMG400008256, IPKA, PGSC0003DMG401012010, PGSC0003DMG400029260, PGSC0003DMG400007557, PGSC0003DMG400019391, PGSC0003DMG400007705, PGSC0003DMG400017608,
PGSC0003DMG400041917, PGSC0003DMG400035974, PGSC0003DMG400007207, PGSC0003DMG400040405, PGSC0003DMG400024042, PGSC0003DMG401029354, PGSC0003DMG400024629, PGSC0003DMG400043193, PGSC0003DMG400032808, PGSC0003DMG400004710, PGSC0003DMG400012671, PGSC0003DMG400018222, PGSC0003DMG402022117, PGSC0003DMG400012881, PGSC0003DMG400024575, PGSC0003DMG400003519, PGSC0003DMG400010892, PGSC0003DMG400005410, PGSC0003DMG400016813, PGSC0003DMG401027032, PGSC0003DMG400008253, PGSC0003DMG400004028, PGSC0003DMG400012654, PGSC0003DMG401012957, NAD(P)H:QR,
PGSC0003DMG401006284, PGSC0003DMG400020504, PGSC0003DMG402010073, PGSC0003DMG400030120, PGSC0003DMG401006689, PGSC0003DMG400005351, PGSC0003DMG403024509, PGSC0003DMG400002190, PGSC0003DMG400005614, PGSC0003DMG400028273, PGSC0003DMG401027166, PGSC0003DMG400022210, STMYB44, PGSC0003DMG400018564, PGSC0003DMG400039621, PGSC0003DMG400045005, PGSC0003DMG400000208, PGSC0003DMG400013896, PGSC0003DMG400025970, PGSC0003DMG400029390, PGSC0003DMG400000702, PGSC0003DMG401022784, PGSC0003DMG400023033, PGSC0003DMG400030564, PGSC0003DMG401021901,
PGSC0003DMG400029701, PGSC0003DMG400003165, PGSC0003DMG400022785, PGSC0003DMG400042121, PGSC0003DMG400033870, PGSC0003DMG400000440, PGSC0003DMG402021129, PGSC0003DMG400001042, PGSC0003DMG400042091, PGSC0003DMG400010352, PGSC0003DMG400019651, PGSC0003DMG400009533, PGSC0003DMG400014214, PGSC0003DMG400035337, PGSC0003DMG401020106, PGSC0003DMG400001348, PGSC0003DMG401014290, PGSC0003DMG400025040, PGSC0003DMG400030624, PGSC0003DMG400021411, PGSC0003DMG400021741, PGSC0003DMG400030421, PGSC0003DMG401029595, PGSC0003DMG400029939, PGSC0003DMG400024599,
PGSC0003DMG400033586, PGSC0003DMG400011658, PGSC0003DMG400039021, PGSC0003DMG401012419, PGSC0003DMG400022349, PGSC0003DMG400023181, PGSC0003DMG400015008, PGSC0003DMG400004621, PGSC0003DMG400018655, PGSC0003DMG400012528, PGSC0003DMG400013760, PGSC0003DMG400046646, PGSC0003DMG400030359, PGSC0003DMG400016131, PGSC0003DMG400012414, PGSC0003DMG400023680, PGSC0003DMG400008908, PGSC0003DMG400012687, PGSC0003DMG400024465, PGSC0003DMG400029846, PGSC0003DMG400007434, PGSC0003DMG400022705, PGSC0003DMG400023424, PGSC0003DMG400006752, PGSC0003DMG400018097,
PGSC0003DMG400000196, PGSC0003DMG400016520, PGSC0003DMG402005911, PGSC0003DMG400012305, PGSC0003DMG400021912, PGSC0003DMG400028514, PGSC0003DMG400008567, PGSC0003DMG400037639, PGSC0003DMG402001309, PGSC0003DMG400001591, PGSC0003DMG400015542, PGSC0003DMG400016718, PGSC0003DMG400007362, PGSC0003DMG400000753, PGSC0003DMG400011519, PGSC0003DMG400004265, PGSC0003DMG400012892, PGSC0003DMG400039861, PGSC0003DMG400027945, PGSC0003DMG400016956, PGSC0003DMG400022506, PGSC0003DMG400027379, PGSC0003DMG400023766, PGSC0003DMG401010692, PGSC0003DMG400010635,
PGSC0003DMG400008916, PGSC0003DMG400004880, PGSC0003DMG400003304, PGSC0003DMG401019374, PGSC0003DMG400002493, PGSC0003DMG400028250, PGSC0003DMG400021420, PGSC0003DMG400014801, PGSC0003DMG400029411, PGSC0003DMG401005911, PGSC0003DMG400000820, PGSC0003DMG402004019, PGSC0003DMG400000164, PGSC0003DMG400014229, PGSC0003DMG400029837, PGSC0003DMG400018933, PGSC0003DMG400017344, PGSC0003DMG400013659, PGSC0003DMG400046804, PGSC0003DMG401011945, PGSC0003DMG403028564, PGSC0003DMG402001384, PGSC0003DMG402004944, PGSC0003DMG401023504, PGSC0003DMG400031748,
PGSC0003DMG400006853, PGSC0003DMG400004704, PGSC0003DMG400025047, PGSC0003DMG400009779, PGSC0003DMG400008254, PGSC0003DMG400027560, PGSC0003DMG400007856, PGSC0003DMG400006034, PGSC0003DMG400022465, PGSC0003DMG400035320, PGSC0003DMG401020176, PGSC0003DMG400019297, PGSC0003DMG400000521, PGSC0003DMG400015729, PGSC0003DMG400018735, PGSC0003DMG400001549, PGSC0003DMG400012984, PGSC0003DMG400022213, PGSC0003DMG400035391, PGSC0003DMG402008288, PGSC0003DMG400014908, rps19, PGSC0003DMG400031737, PGSC0003DMG400015490, PGSC0003DMG400008259,
PGSC0003DMG400005978, PGSC0003DMG400013187, PGSC0003DMG402012957, PGSC0003DMG400003326, PGSC0003DMG400007999, PGSC0003DMG400027287, PGSC0003DMG402018519, PGSC0003DMG400035240, PGSC0003DMG400009375, PGSC0003DMG400024875, PGSC0003DMG400044316, PGSC0003DMG400029024, PGSC0003DMG400004673, PGSC0003DMG400005489, PGSC0003DMG400023742, PGSC0003DMG400006959, PGSC0003DMG400014125, PGSC0003DMG400045075, PGSC0003DMG400035227, PGSC0003DMG400010997, PGSC0003DMG400007998, PGSC0003DMG400021956, PGSC0003DMG400019408, PGSC0003DMG400025897, PGSC0003DMG400014120,
PGSC0003DMG400046316, PGSC0003DMG400046434, PGSC0003DMG400019272, PGSC0003DMG400005819, PGSC0003DMG400042500, RBCS, PGSC0003DMG400010426, PGSC0003DMG400034957, PGSC0003DMG400003860, PGSC0003DMG400025515, PGSC0003DMG401022150, PGSC0003DMG400017522, PGSC0003DMG400030665, PGSC0003DMG400000210, PGSC0003DMG400030559, PGSC0003DMG400046756, PGSC0003DMG400008203, PGSC0003DMG400004078, PGSC0003DMG400041171, PGSC0003DMG400027902, PGSC0003DMG400014423, PGSC0003DMG400023884, PGSC0003DMG400013002, PGSC0003DMG402021239, PGSC0003DMG400040510,
PGSC0003DMG401003606, PGSC0003DMG400021363, PGSC0003DMG400002984, PGSC0003DMG400003765, PGSC0003DMG400007990, PGSC0003DMG400014482, PGSC0003DMG401000020, PGSC0003DMG400025848, PGSC0003DMG400009618, PGSC0003DMG400010379, PGSC0003DMG400019832, PGSC0003DMG401017657, PGSC0003DMG400019671, PGSC0003DMG400013206, PGSC0003DMG400004953, PGSC0003DMG400014325, PGSC0003DMG400031371, PGSC0003DMG400002809, PGSC0003DMG400007951, PGSC0003DMG400006705, PGSC0003DMG400019214, PGSC0003DMG400024579, PGSC0003DMG400031460, PGSC0003DMG400016825, PGSC0003DMG400030992,
PGSC0003DMG400001123, PGSC0003DMG402030517, PGSC0003DMG400008289, PGSC0003DMG400009430, PGSC0003DMG400011089, PGSC0003DMG400002536, PGSC0003DMG400028710, PGSC0003DMG400023842, PGSC0003DMG400021362, PGSC0003DMG400017523, PGSC0003DMG400022992, PGSC0003DMG400006207, PGSC0003DMG400023920, PGSC0003DMG403024620, PGSC0003DMG400044675, PGSC0003DMG400031808, PGSC0003DMG400006741, PGSC0003DMG401000306, PGSC0003DMG400003715, PGSC0003DMG400009111, PGSC0003DMG400011098, PGSC0003DMG401023885, PGSC0003DMG401026306, PGSC0003DMG400022024, PGSC0003DMG400023392,
PGSC0003DMG400019378, PGSC0003DMG402016449, PGSC0003DMG400029565, PGSC0003DMG400003874, PGSC0003DMG400026032, PGSC0003DMG400019855, PGSC0003DMG400013436, PGSC0003DMG400030465, PGSC0003DMG400015909, PGSC0003DMG400001447, PGSC0003DMG400034304, PGSC0003DMG400015665, PGSC0003DMG400005039, PGSC0003DMG400008445, PGSC0003DMG400046413, PGSC0003DMG401030137, PGSC0003DMG400011473, PGSC0003DMG400022845, PGSC0003DMG400024775, PGSC0003DMG400001658, PGSC0003DMG400043823, PGSC0003DMG400012572, PGSC0003DMG400041435, PGSC0003DMG400022097, PGSC0003DMG400019508,
PGSC0003DMG401017555, PGSC0003DMG400020508, PGSC0003DMG400028355, PGSC0003DMG400028695, PGSC0003DMG400020657, PGSC0003DMG400046928, PGSC0003DMG400031373, PGSC0003DMG400012122, PGSC0003DMG400006483
